Acetyl-CoA biosynthesis in Actinomadura rayongensis

Class: Metabolic intermediate biosynthesis. Proteins placed by automatic annotation (unreviewed entries).

Sub-pathway: acetyl-CoA from acetate
Step 1 of 2: acetate kinase (EC 2.7.2.1). Genes: ackA (GQ466_09370, A0A6I4W232)
  acetate + ATP = acetyl phosphate + ADP [RHEA:11352]
